# Streptomycin biosynthesis - Aeromicrobium yanjiei
KEGG pathway aef00521
Organism: Aeromicrobium yanjiei (Prokaryotes > Bacteria > Actinomycetota > Aeromicrobium)
Genes are placed on KEGG's reference pathway by orthology. The organism may not use every step.
Class: Metabolism > Biosynthesis of other secondary metabolites

Streptomycin is an aminocyclitol-aminoglycoside antibiotic produced by Streptomyces griseus. Streptomycin consists of aminocyclitol (streptidine), 6-deoxyhexose (streptose), and N-methyl-L-glucosamine moieties, which are formed by independent biosynthetic pathways. All of the moieties are derived from D-glucose. The streptidine moiety is synthesized via myo-inositol, which is then oxidized at C-1 and transaminated to give scyllo-inosamine. After phosphorylation, the compound is transamidinated by arginine. The same procedure is repeated at the C-3 position. The streptose moiety is made from D-glucose via a dTDP-glucose pathway. The exact biosynthetic route for the N-methyl-L-glucosamine moiety is unknown, though the biosynthetic gene cluster have been proposed.

## dTDP-L-Rha biosynthesis, Glc-1P => dTDP-L-Rha (module M00793, complete in this genome)
Step 1: D-Glucose 1-phosphate => dTDP-glucose. dTTP + D-Glucose 1-phosphate <=> Diphosphate + dTDP-glucose (R02328, EC 2.7.7.24). Catalysed by glucose-1-phosphate thymidylyltransferase: rfbA (GEV26_00720).
Step 2: dTDP-glucose => dTDP-4-oxo-6-deoxy-D-glucose. dTDP-glucose <=> dTDP-4-oxo-6-deoxy-D-glucose + H2O (R06513, EC 4.2.1.46). Catalysed by dTDP-glucose 4,6-dehydratase: rfbB (GEV26_00725).
Step 3: dTDP-4-oxo-6-deoxy-D-glucose <=> dTDP-4-dehydro-beta-L-rhamnose (R06514, EC 5.1.3.13). Catalysed by dTDP-4-dehydrorhamnose 3,5-epimerase/reductase: GEV26_00730.
Step 4: dTDP-4-dehydro-beta-L-rhamnose => dTDP-L-rhamnose. dTDP-L-rhamnose + NADP+ <=> dTDP-4-dehydro-beta-L-rhamnose + NADPH + H+ (R02777, EC 1.1.1.133). Catalysed by dTDP-4-dehydrorhamnose 3,5-epimerase/reductase: GEV26_00730.

## Further reactions
  D-Glucose 6-phosphate <=> 1D-myo-Inositol 3-phosphate (R07324, EC 5.5.1.4). Catalysed by myo-inositol-1-phosphate synthase: GEV26_17725.
  1D-myo-Inositol 3-phosphate => myo-Inositol. 1D-myo-Inositol 3-phosphate + H2O <=> myo-Inositol + Orthophosphate (R01187, EC 3.1.3.25). Catalysed by myo-inositol-1(or 4)-monophosphatase: GEV26_07385, GEV26_08005.
  myo-Inositol => 2,4,6/3,5-Pentahydroxycyclohexanone. myo-Inositol + NAD+ <=> 2,4,6/3,5-Pentahydroxycyclohexanone + NADH + H+ (R01183, EC 1.1.1.18). Catalysed by myo-inositol 2-dehydrogenase / D-chiro-inositol 1-dehydrogenase: GEV26_05220, GEV26_05230.
  D-Glucose => D-Glucose 6-phosphate. ATP + D-Glucose <=> ADP + D-Glucose 6-phosphate (R00299, EC 2.7.1.2). Catalysed by glucokinase: GEV26_06780, GEV26_06785.

## Modules complete in this genome
  dTDP-L-Rha biosynthesis, Glc-1P => dTDP-L-Rha (M00793)
